Organism: Pieris macdunnoughi. Proteins placed by automatic annotation (unreviewed entries).

Other members. Genes: PMACD_LOCUS13685 (A0A821WQI3)

Pathway: GMP biosynthesis (purine metabolism) in Pieris macdunnoughi.
